Nucleotide metabolism > purines > catabolism > urate oxidase (UOX)
Calamus simplicifolius, MapMan bin assignment (PLAZA 5.0)

Identifier: 6.1.5.5
Parent bin: Nucleotide metabolism > purines > catabolism

Genes assigned to this bin (1):
- CALSI_Maker00036450
